A KEGG organism pathway
Organism: Allocoleopsis franciscana (Prokaryotes > Bacteria > Cyanobacteriota > Allocoleopsis)
The steps and any description are KEGG's general ones. This genome's genes are matched to them by orthology.

Reaction sequence 1:
1) L-Aspartate => 4-Phospho-L-aspartate. ATP + L-Aspartate <=> ADP + 4-Phospho-L-aspartate (R00480, EC 2.7.2.4). Catalysed by aspartate kinase: Mic7113_1094.
2) 4-Phospho-L-aspartate => L-Aspartate 4-semialdehyde. L-Aspartate 4-semialdehyde + Orthophosphate + NADP+ <=> 4-Phospho-L-aspartate + NADPH + H+ (R02291, EC 1.2.1.11). Catalysed by aspartate-semialdehyde dehydrogenase: Mic7113_4308.
3) L-Aspartate 4-semialdehyde => (2S,4S)-4-Hydroxy-2,3,4,5-tetrahydrodipicolinate. L-Aspartate 4-semialdehyde + Pyruvate <=> (2S,4S)-4-Hydroxy-2,3,4,5-tetrahydrodipicolinate + H2O (R10147, EC 4.3.3.7). Catalysed by 4-hydroxy-tetrahydrodipicolinate synthase: Mic7113_4309.
4) (2S,4S)-4-Hydroxy-2,3,4,5-tetrahydrodipicolinate => 2,3,4,5-Tetrahydrodipicolinate. 2,3,4,5-Tetrahydrodipicolinate + NAD+ + H2O <=> (2S,4S)-4-Hydroxy-2,3,4,5-tetrahydrodipicolinate + NADH + H+ (R04198, EC 1.17.1.8). Catalysed by 4-hydroxy-tetrahydrodipicolinate reductase: Mic7113_1362. Alternatively: 2,3,4,5-Tetrahydrodipicolinate + NADP+ + H2O <=> (2S,4S)-4-Hydroxy-2,3,4,5-tetrahydrodipicolinate + NADPH + H+ (R04199, EC 1.17.1.8). Catalysed by 4-hydroxy-tetrahydrodipicolinate reductase: Mic7113_1362.
5) 2,3,4,5-Tetrahydrodipicolinate <=> LL-2,6-Diaminoheptanedioate. LL-2,6-Diaminoheptanedioate + 2-Oxoglutarate <=> 2,3,4,5-Tetrahydrodipicolinate + L-Glutamate + H2O (R07613, EC 2.6.1.83). Catalysed by LL-diaminopimelate aminotransferase: Mic7113_4496, Mic7113_4760.
6) LL-2,6-Diaminoheptanedioate <=> meso-2,6-Diaminoheptanedioate (R02735, EC 5.1.1.7). Catalysed by diaminopimelate epimerase: Mic7113_4356.
7) meso-2,6-Diaminoheptanedioate => L-Lysine. meso-2,6-Diaminoheptanedioate <=> L-Lysine + CO2 (R00451, EC 4.1.1.20). Catalysed by diaminopimelate decarboxylase: Mic7113_5849.

Further reactions:
N-Succinyl-2-L-amino-6-oxoheptanedioate <=> N-Succinyl-LL-2,6-diaminoheptanedioate. N-Succinyl-LL-2,6-diaminoheptanedioate + 2-Oxoglutarate <=> N-Succinyl-2-L-amino-6-oxoheptanedioate + L-Glutamate (R04475, EC 2.6.1.17). Catalysed by acetylornithine/N-succinyldiaminopimelate aminotransferase: Mic7113_6137.
meso-2,6-Diaminoheptanedioate => UDP-N-acetylmuramoyl-L-alanyl-gamma-D-glutamyl-meso-2,6-diaminopimelate. ATP + UDP-N-acetylmuramoyl-L-alanyl-D-glutamate + meso-2,6-Diaminoheptanedioate <=> ADP + Orthophosphate + UDP-N-acetylmuramoyl-L-alanyl-gamma-D-glutamyl-meso-2,6-diaminopimelate (R02788, EC 6.3.2.13). Catalysed by UDP-N-acetylmuramoyl-L-alanyl-D-glutamate--2,6-diaminopimelate ligase: Mic7113_1854.
UDP-N-acetylmuramoyl-L-alanyl-gamma-D-glutamyl-meso-2,6-diaminopimelate => UDP-N-acetylmuramoyl-L-alanyl-D-glutamyl-6-carboxy-L-lysyl-D-alanyl-D-alanine. ATP + UDP-N-acetylmuramoyl-L-alanyl-gamma-D-glutamyl-meso-2,6-diaminopimelate + D-Alanyl-D-alanine <=> ADP + Orthophosphate + UDP-N-acetylmuramoyl-L-alanyl-D-glutamyl-6-carboxy-L-lysyl-D-alanyl-D-alanine (R04617, EC 6.3.2.10). Catalysed by UDP-N-acetylmuramoyl-tripeptide--D-alanyl-D-alanine ligase: Mic7113_2304.
L-Homoserine <=> L-Aspartate 4-semialdehyde. L-Homoserine + NAD+ <=> L-Aspartate 4-semialdehyde + NADH + H+ (R01773, EC 1.1.1.3). Catalysed by homoserine dehydrogenase: Mic7113_4904.
L-Homoserine <=> L-Aspartate 4-semialdehyde. L-Homoserine + NADP+ <=> L-Aspartate 4-semialdehyde + NADPH + H+ (R01775, EC 1.1.1.3). Catalysed by homoserine dehydrogenase: Mic7113_4904.

Name of this pathway: Lysine biosynthesis - Allocoleopsis franciscana
KEGG pathway mic00300
Class: Metabolism > Amino acid metabolism

Modules complete in this genome:
Lysine biosynthesis, DAP aminotransferase pathway, aspartate => lysine (M00527)
